L-lysine biosynthesis via DAP pathway in Bartonella kosoyi

Class: Amino-acid biosynthesis. Proteins placed by automatic annotation (unreviewed entries).

Sub-pathway: (S)-tetrahydrodipicolinate from L-aspartate
Step 1 of 4: aspartate kinase (EC 2.7.2.4). Genes: D1093_04700 (A0A5B9CW72)
  L-aspartate + ATP = 4-phospho-L-aspartate + ADP [RHEA:23776]
Step 2 of 4: aspartate-semialdehyde dehydrogenase (EC 1.2.1.11). Genes: asd (D1093_08545, A0A5B9CY48)
  L-aspartate 4-semialdehyde + phosphate + NADP(+) = 4-phospho-L-aspartate + NADPH + H(+) [RHEA:24284]
Step 3 of 4: 4-hydroxy-tetrahydrodipicolinate synthase (EC 4.3.3.7). Genes: dapA (D1093_05415, A0A5B9CWI1)
  L-aspartate 4-semialdehyde + pyruvate = (2S,4S)-4-hydroxy-2,3,4,5-tetrahydrodipicolinate + H2O + H(+) [RHEA:34171]
Step 4 of 4: 4-hydroxy-tetrahydrodipicolinate reductase (EC 1.17.1.8). Genes: dapB (D1093_08290, A0A5B9CYN1)
  (S)-2,3,4,5-tetrahydrodipicolinate + NAD(+) + H2O = (2S,4S)-4-hydroxy-2,3,4,5-tetrahydrodipicolinate + NADH + H(+) [RHEA:35323]
  (S)-2,3,4,5-tetrahydrodipicolinate + NADP(+) + H2O = (2S,4S)-4-hydroxy-2,3,4,5-tetrahydrodipicolinate + NADPH + H(+) [RHEA:35331]

Sub-pathway: LL-2,6-diaminopimelate from (S)-tetrahydrodipicolinate (succinylase route)
Step 1 of 3: 2,3,4,5-tetrahydropyridine-2,6-dicarboxylate N-succinyltransferase (EC 2.3.1.117). Genes: dapD (D1093_01675, A0A5B9CW14)
  (S)-2,3,4,5-tetrahydrodipicolinate + succinyl-CoA + H2O = (S)-2-succinylamino-6-oxoheptanedioate + CoA [RHEA:17325]
Step 3 of 3: succinyl-diaminopimelate desuccinylase (EC 3.5.1.18). Genes: dapE (D1093_01585, A0A5B9CUM3)
  N-succinyl-(2S,6S)-2,6-diaminopimelate + H2O = (2S,6S)-2,6-diaminopimelate + succinate [RHEA:22608]

Sub-pathway: DL-2,6-diaminopimelate from LL-2,6-diaminopimelate
Step 1 of 1: diaminopimelate epimerase (EC 5.1.1.7). Genes: dapF (D1093_01295, A0A5B9CUH6)
  (2S,6S)-2,6-diaminopimelate = meso-2,6-diaminopimelate [RHEA:15393]

Sub-pathway: L-lysine from DL-2,6-diaminopimelate
Step 1 of 1: diaminopimelate decarboxylase (EC 4.1.1.20). Genes: lysA (D1093_01080, A0A5B9CUD6)
  meso-2,6-diaminopimelate + H(+) = L-lysine + CO2 [RHEA:15101]
